Solute transport > carrier-mediated transport > APC superfamily > AAAP family > proline transporter (ProT)
Miscanthus sinensis, MapMan bin assignment (PLAZA 5.0)

Identifier: 24.2.3.4.3
Parent bin: Solute transport > carrier-mediated transport > APC superfamily > AAAP family

Genes assigned to this bin (4):
Misin03G036500, Misin04G003500, Misin06G383800, Misin05G378300
